CRISPR-Cas system in Hydrogenimonas

Genome GCA_003945285.1 (Campylobacterota); 14 of 46 orthologous groups present.

- Cas3, CRISPR-Cas type I system-associated endonuclease/helicase Cas3 (COG1203): NNO_1916 (BBG66619.1, 830 aa)
- Csm5, CRISPR-Cas system type III CSM-effector complex subunit Csm5, RAMP superfamily Cas7 group (COG1332): NNO_2071 (BBG66774.1, 431 aa)
- Csm3, CRISPR-Cas system type III CSM-effector complex subunit Csm3, RAMP superfamily Cas7 group (COG1337): NNO_2073 (BBG66776.1, 210 aa)
- Cas2, CRISPR/Cas system-associated endoribonuclease Cas2 (COG1343): NNO_2067 (BBG66770.1, 92 aa), NNO_2070 (BBG66773.1, 90 aa)
- Cas10, CRISPR/Cas system-associated protein Cas10, large subunit of type III CRISPR-Cas systems, contains HD superfamily nuclease domain (COG1353): NNO_2075 (BBG66778.1, 778 aa)
- Csm2, CRISPR-Cas system type III CSM-effector complex small subunit Csm2 (COG1421): NNO_2074 (BBG66777.1, 131 aa)
- Cas1, CRISPR-Cas system-associated integrase Cas1 (COG1518): NNO_1571 (BBG66274.1, 304 aa), NNO_1910 (BBG66613.1, 304 aa), NNO_2069 (BBG66772.1, 288 aa)
- Csm4, CRISPR-Cas system type III CSM-effector complex subunit Csm4, RAMP superfamily Cas5 group (COG1567): NNO_2072 (BBG66775.1, 296 aa)
- Cas5, CRISPR/Cas system-associated protein Cas5, RAMP superfamily (COG1688): NNO_1912 (BBG66615.1, 224 aa)
- Cas9, CRISPR-Cas system type-II protein Cas9 (COG3513): NNO_1570 (BBG66273.1, 1129 aa)
- Cas6a, CRISPR/Cas system endoribonuclease Cas6, RAMP superfamily (COG5551): NNO_2076 (BBG66779.1, 280 aa)
- Cas6e, CRISPR-Cas system endoribonuclease Cas6e, RAMP superfamily (COG5934): NNO_1913 (BBG66616.1, 374 aa)
- Cas8e, CRISPR-Cas system type I-E effector complex large subunit Cas8e (COG5942): NNO_1915 (BBG66618.1, 493 aa)
- Cse2gr11, CRISPR-Cas system type I-E effector complex small subunit Cse2 (COG5949): NNO_1914 (BBG66617.1, 158 aa)
Not found in this genome: Cmr4 (COG1336), Cmr1 (COG1367), Cas4 (COG1468), Csx1 (COG1517), Cas6 (COG1583), Cmr6 (COG1604), Cmr3 (COG1769), Cas7 (COG1857), Cas3 (COG2254), Cmr5 (COG3337), Csa3 (COG3415), Cas7 (COG3649), Csm6 (COG4006), Cas4 (COG4343), Cas10d (COG5930), Cas12a (COG5931), Cas3f (COG5932), Cas5f (COG5933), Cas6f (COG5935), Cas7f (COG5936), Cas8a4 (COG5937), Cas8b1 (COG5938), Cas8b2 (COG5939), Cas8b3 (COG5940), Cas8c (COG5941), Cas8f (COG5943), Cas8g1 (COG5944), Csb1gr7 (COG5945), Csb5gr5 (COG5946), Csc1gr5 (COG5947), Csc2gr7 (COG5948), Csx10gr5 (COG5950)
